Nitrate reduction (assimilation) in Bacillus tequilensis

Class: Nitrogen metabolism. Proteins placed by automatic annotation (unreviewed entries).

Other members. Genes: nasD (G4P54_01860, A0A6H0WDR7)
